Fe-Mo cofactor biosynthesis in Propionispora vibrioides

Class: Cofactor biosynthesis. Proteins placed by automatic annotation (unreviewed entries).

Other members. Genes: SAMN04490178_10322 (A0A1H8QQF7), SAMN04490178_11635 (A0A1H8WLJ1), SAMN04490178_11911 (A0A1H8WZA7), SAMN04490178_1199 (A0A1H8WZY8)
